C5-Branched dibasic acid metabolism - Agathobacter rectalis ATCC 33656
KEGG pathway ere00660
Organism: Agathobacter rectalis ATCC 33656 (Prokaryotes > Bacteria > Clostridia > Agathobacter)
Derived from the reference map by orthology, which does not show that the pathway is active here.
Class: Metabolism > Carbohydrate metabolism

[Isoleucine biosynthesis, pyruvate => 2-oxobutanoate (module M00535, partly present)]
1. Pyruvate => (R)-2-Methylmalate. Reaction R07399. No gene is listed for this step.
2. (R)-2-Methylmalate <=> 2-Methylmaleate. (R)-2-Methylmalate <=> 2-Methylmaleate + H2O (R03896, EC 4.2.1.35). Catalysed by 3-isopropylmalate/(R)-2-methylmalate dehydratase large subunit: EUBREC_1996; 3-isopropylmalate/(R)-2-methylmalate dehydratase small subunit: EUBREC_1995.
3. 2-Methylmaleate <=> D-erythro-3-Methylmalate. 2-Methylmaleate + H2O <=> D-erythro-3-Methylmalate (R03898, EC 4.2.1.35). Catalysed by 3-isopropylmalate/(R)-2-methylmalate dehydratase large subunit: EUBREC_1996; 3-isopropylmalate/(R)-2-methylmalate dehydratase small subunit: EUBREC_1995.
4. D-erythro-3-Methylmalate <=> 2-Oxobutanoate. 2-Oxobutanoate + CO2 + NADH + H+ <=> D-erythro-3-Methylmalate + NAD+ (R00994, EC 1.1.1.85). Catalysed by 3-isopropylmalate dehydrogenase: EUBREC_1878.

[Further reactions]
  Pyruvate => (S)-2-Acetolactate. (S)-2-Acetolactate + CO2 <=> 2 Pyruvate (R00226, EC 2.2.1.6). Catalysed by acetolactate synthase I/II/III large subunit: EUBREC_1250, EUBREC_1876; acetolactate synthase I/III small subunit: EUBREC_2001, EUBREC_1251.
